Pathway: Oxidative phosphorylation - Candidatus Sulfurimonas marisnigri
KEGG pathway smas00190
Organism: Candidatus Sulfurimonas marisnigri (Prokaryotes > Bacteria > Campylobacterota > Sulfurimonas)
Projected from a reference pathway through KEGG orthologs, so not all of it need apply to this organism.
Class: Metabolism > Energy metabolism

## Reactions
  Succinate + Quinone => Fumarate + Hydroquinone. Quinone + Succinate <=> Hydroquinone + Fumarate (R02164, EC 1.3.5.1). Catalysed by succinate dehydrogenase flavoprotein subunit: HUE87_06120; succinate dehydrogenase flavoprotein subunit: HUE87_06145; succinate dehydrogenase iron-sulfur subunit: HUE87_06140; succinate dehydrogenase cytochrome b subunit: HUE87_06135; succinate dehydrogenase iron-sulfur subunit: HUE87_06115; succinate dehydrogenase subunit C: HUE87_06125.
  Ubiquinone + NADH + H+ => Ubiquinol + NAD+. Ubiquinone + NADH + H+ + 4 H+ <=> Ubiquinol + NAD+ + 4 H+ (R11945, EC 7.1.1.2). Catalysed by NADH-quinone oxidoreductase subunit A: ndhC (HUE87_10755), HUE87_10905; NADH-quinone oxidoreductase subunit B: nuoB (HUE87_10750), HUE87_10900; NADH-quinone oxidoreductase subunit C: HUE87_10895; NADH-quinone oxidoreductase subunit D: nuoD (HUE87_10890); NADH-quinone oxidoreductase subunit E: HUE87_10740, HUE87_10885; NADH-quinone oxidoreductase subunit F: nuoF (HUE87_10735); NADH-quinone oxidoreductase subunit G: HUE87_10730, HUE87_10870, HUE87_10875; NADH-quinone oxidoreductase subunit H: HUE87_10725, nuoH (HUE87_10865); NADH-quinone oxidoreductase subunit I: HUE87_07955, HUE87_10720, nuoI (HUE87_10860); NADH-quinone oxidoreductase subunit J: HUE87_10715, HUE87_10855; NADH-quinone oxidoreductase subunit K: nuoK (HUE87_10710), nuoK (HUE87_10850); NADH-quinone oxidoreductase subunit L: HUE87_03755, nuoL (HUE87_10705), nuoL (HUE87_10845); NADH-quinone oxidoreductase subunit M: HUE87_10700, HUE87_10840; NADH-quinone oxidoreductase subunit N: HUE87_10695, nuoN (HUE87_10835); NADH-quinone oxidoreductase subunit C/D: nuoD (HUE87_10745).

## Other genes on the map
  HUE87_10985: FAD-dependent oxidoreductase [K03885; EC 1.6.5.9]
  petA (HUE87_11445): ubiquinol-cytochrome c reductase iron-sulfur subunit [K00411; EC 7.1.1.8]
  HUE87_11440: cytochrome bc complex cytochrome b subunit [K00412]
  HUE87_11435: cytochrome c1 [K00413]
  ccoN (HUE87_11600): cytochrome-c oxidase, cbb3-type subunit I [K00404; EC 7.1.1.9]
  ccoO (HUE87_11595): cytochrome-c oxidase, cbb3-type subunit II [K00405]
  HUE87_11590: CcoQ/FixQ family Cbb3-type cytochrome c oxidase assembly chaperone [K00407]
  HUE87_11585: c-type cytochrome [K00406]
  HUE87_03495: c-type cytochrome [K08738]
  HUE87_04535: hypothetical protein [K08738]
  HUE87_08025: cytochrome C [K08738]
  HUE87_11315: c-type cytochrome [K08738]
  HUE87_02975: cytochrome C [K08738]
  atpA (HUE87_08630): F0F1 ATP synthase subunit alpha [K02111; EC 7.1.2.2, 7.2.2.1]
  atpD (HUE87_08620): F0F1 ATP synthase subunit beta [K02112; EC 7.1.2.2, 7.2.2.1]
  HUE87_08625: F0F1 ATP synthase subunit gamma [K02115]
  HUE87_08635: F0F1 ATP synthase subunit delta [K02113]
  HUE87_08615: F0F1 ATP synthase subunit epsilon [K02114]
  HUE87_08335: F0F1 ATP synthase subunit A [K02108]
  HUE87_08640: F0F1 ATP synthase subunit B [K02109]
  HUE87_08645: F0F1 ATP synthase subunit B' [K02109]
  HUE87_01950: F0F1 ATP synthase subunit C [K02110]
  HUE87_06960: manganese-dependent inorganic pyrophosphatase [K15986; EC 3.6.1.1]
  HUE87_09945: RNA degradosome polyphosphate kinase [K00937; EC 2.7.4.1]
  ppk2 (HUE87_05305): polyphosphate kinase 2 [K22468; EC 2.7.4.34]
  ppk2 (HUE87_11130): polyphosphate kinase 2 [K22468; EC 2.7.4.34]

## Compounds on the reference map, across all species
H2O; ATP; NAD+; NADH; Oxygen; ADP; Orthophosphate; Diphosphate; Succinate; H+; Fumarate; Triphosphate

## Modules complete in this genome
  Cytochrome c oxidase, cbb3-type (M00156)
  NADH:quinone oxidoreductase, prokaryotes (M00144)
  Cytochrome bc1 complex respiratory unit (M00151)
  F-type ATPase, prokaryotes and chloroplasts (M00157)
